Organism: Chara braunii
Source: MapMan bin assignment (PLAZA 5.0)

Genes assigned to this bin (1):
- CBR_g38877

MapMan bin: Cell wall organisation > sporopollenin > exine wall formation > exine patterning factor (NEF1)
Identifier: 21.8.3.2
Parent bin: Cell wall organisation > sporopollenin > exine wall formation
